Toluene degradation - Shewanella halifaxensis
KEGG pathway shl00623
Organism: Shewanella halifaxensis (Prokaryotes > Bacteria > other Gammaproteobacteria > Shewanella)
Projected from a reference pathway through KEGG orthologs, so not all of it need apply to this organism.
Class: Metabolism > Xenobiotics biodegradation and metabolism

## Reactions
* 3-Chloro-2-methyldienelactone => 3-Chloro-2-methylmaleylacetate. 3-Chloro-2-methyldienelactone + H2O <=> 3-Chloro-2-methylmaleylacetate (R09220, EC 3.1.1.45). Catalysed by carboxymethylenebutenolidase: Shal_0796.
* 2-Chloro-5-methyl-cis-dienelactone => 2-Chloro-5-methylmaleylacetate. 2-Chloro-5-methyl-cis-dienelactone + H2O <=> 2-Chloro-5-methylmaleylacetate (R09222, EC 3.1.1.45). Catalysed by carboxymethylenebutenolidase: Shal_0796.
